Tricarboxylic acid cycle in Desmonostoc muscorum LEGE 12446

Class: Carbohydrate metabolism. Proteins placed by automatic annotation (unreviewed entries).

Sub-pathway: isocitrate from oxaloacetate
Step 1 of 2: citrate synthase (unknown stereospecificity) (EC 2.3.3.16); citrate (Si)-synthase (EC 2.3.3.1). Genes: IQ276_36550 (A0A8J7D5L8)
  oxaloacetate + acetyl-CoA + H2O = citrate + CoA + H(+) [RHEA:16845]
Step 2 of 2: aconitate hydratase (EC 4.2.1.3); 2-methylisocitrate dehydratase (EC 4.2.1.99). Genes: acnB (IQ276_11055, A0A8J6ZZC3)
  citrate = D-threo-isocitrate [RHEA:10336]
  (2S,3R)-3-hydroxybutane-1,2,3-tricarboxylate = 2-methyl-cis-aconitate + H2O [RHEA:17941]
